Pathway: Glycolysis / Gluconeogenesis - Theileria parva
KEGG pathway tpv00010
Organism: Theileria parva (Eukaryotes > Protists > Alveolates > Apicomplexans)
Derived from the reference map by orthology, which does not show that the pathway is active here.
Class: Metabolism > Carbohydrate metabolism

Glycolysis is the process of converting glucose into pyruvate and generating small amounts of ATP (energy) and NADH (reducing power). It is a central pathway that produces important precursor metabolites: six-carbon compounds of glucose-6P and fructose-6P and three-carbon compounds of glycerone-P, glyceraldehyde-3P, glycerate-3P, phosphoenolpyruvate, and pyruvate. Acetyl-CoA, another important precursor metabolite, is produced by oxidative decarboxylation of pyruvate. When the enzyme genes of this pathway are examined in completely sequenced genomes, the reaction steps of three-carbon compounds from glycerone-P to pyruvate form a conserved core module, which is found in almost all organisms and which sometimes contains operon structures in bacterial genomes. Gluconeogenesis is a synthesis pathway of glucose from noncarbohydrate precursors. It is essentially a reversal of glycolysis with minor variations of alternative paths.

[Glycolysis (Embden-Meyerhof pathway), glucose => pyruvate (module M00001, complete in this genome)]
Step 1: alpha-D-Glucose => alpha-D-Glucose 6-phosphate. ATP + alpha-D-Glucose <=> ADP + alpha-D-Glucose 6-phosphate (R01786, EC 2.7.1.1). Catalysed by hexokinase: TP01_0043, TP01_0045.
Step 2: alpha-D-Glucose 6-phosphate <=> D-Fructose 6-phosphate (R13199, EC 5.3.1.9). Catalysed by glucose-6-phosphate isomerase: TP03_0346.
Step 3: D-Fructose 6-phosphate => D-Fructose 1,6-bisphosphate. ATP + D-Fructose 6-phosphate <=> ADP + D-Fructose 1,6-bisphosphate (R00756, EC 2.7.1.11). Catalysed by 6-phosphofructokinase: TP02_0577.
Step 4: D-Fructose 1,6-bisphosphate <=> Glycerone phosphate + D-Glyceraldehyde 3-phosphate (R01068, EC 4.1.2.13). Catalysed by fructose-bisphosphate aldolase, class I: TP01_0101.
Step 5: Glycerone phosphate <=> D-Glyceraldehyde 3-phosphate. D-Glyceraldehyde 3-phosphate <=> Glycerone phosphate (R01015, EC 5.3.1.1). Catalysed by triosephosphate isomerase (TIM): TP04_0464, TP04_0676.
Step 6: D-Glyceraldehyde 3-phosphate <=> 3-Phospho-D-glyceroyl phosphate. D-Glyceraldehyde 3-phosphate + Orthophosphate + NAD+ <=> 3-Phospho-D-glyceroyl phosphate + NADH + H+ (R01061, EC 1.2.1.12). Catalysed by glyceraldehyde 3-phosphate dehydrogenase (phosphorylating): TP02_0858, TP04_0383.
Step 7: 3-Phospho-D-glyceroyl phosphate <=> 3-Phospho-D-glycerate. ATP + 3-Phospho-D-glycerate <=> ADP + 3-Phospho-D-glyceroyl phosphate (R01512, EC 2.7.2.3). Catalysed by phosphoglycerate kinase: TP01_0965.
Step 8: 3-Phospho-D-glycerate <=> 2-Phospho-D-glycerate. 2-Phospho-D-glycerate <=> 3-Phospho-D-glycerate (R01518, EC 5.4.2.11). Catalysed by 2,3-bisphosphoglycerate-dependent phosphoglycerate mutase: TP04_0690.
Step 9: 2-Phospho-D-glycerate <=> Phosphoenolpyruvate. 2-Phospho-D-glycerate <=> Phosphoenolpyruvate + H2O (R00658, EC 4.2.1.11). Catalysed by enolase 1/2/3: TP04_0700.
Step 10: Phosphoenolpyruvate => Pyruvate. ATP + Pyruvate <=> ADP + Phosphoenolpyruvate (R00200, EC 2.7.1.40). Catalysed by pyruvate kinase: TP02_0134, TP04_0607.

[Further reactions]
- Oxaloacetate => Phosphoenolpyruvate. ATP + Oxaloacetate <=> ADP + Phosphoenolpyruvate + CO2 (R00341, EC 4.1.1.49). Catalysed by phosphoenolpyruvate carboxykinase (ATP): TP01_0495.
- Enzyme N6-(dihydrolipoyl)lysine <=> Enzyme N6-(lipoyl)lysine. Enzyme N6-(dihydrolipoyl)lysine + NAD+ <=> Enzyme N6-(lipoyl)lysine + NADH + H+ (R07618, EC 1.8.1.4). Catalysed by dihydrolipoyl dehydrogenase: TP03_0227.
- beta-D-Glucose => beta-D-Glucose 6-phosphate. ATP + beta-D-Glucose <=> ADP + beta-D-Glucose 6-phosphate (R01600, EC 2.7.1.1). Catalysed by hexokinase: TP01_0043, TP01_0045.
- alpha-D-Glucose 6-phosphate <=> beta-D-Glucose 6-phosphate (R02739, EC 5.3.1.9). Catalysed by glucose-6-phosphate isomerase: TP03_0346.
- alpha-D-Glucose 6-phosphate <=> beta-D-Fructose 6-phosphate (R02740, EC 5.3.1.9). Catalysed by glucose-6-phosphate isomerase: TP03_0346.
- Acetate => Acetyl-CoA. ATP + Acetate + CoA <=> AMP + Diphosphate + Acetyl-CoA (R00235, EC 6.2.1.1). Catalysed by acetyl-CoA synthetase: TP04_0219.

[Compounds on the reference map, across all species]
Pyruvate; Acetyl-CoA; D-Glucose; Acetate; Oxaloacetate; Thiamin diphosphate; Phosphoenolpyruvate; Acetaldehyde; D-Fructose 6-phosphate; D-Glucose 1-phosphate; Glycerone phosphate; D-Glyceraldehyde 3-phosphate; (S)-Lactate; 3-Phospho-D-glycerate; beta-D-Glucose; 3-Phospho-D-glyceroyl phosphate; alpha-D-Glucose; D-Fructose 1,6-bisphosphate; Ethanol; 2-Phospho-D-glycerate; alpha-D-Glucose 6-phosphate; 2,3-Bisphospho-D-glycerate; beta-D-Glucose 6-phosphate; Salicin; 2-(alpha-Hydroxyethyl)thiamine diphosphate; Arbutin; Arbutin 6-phosphate; Salicin 6-phosphate; Enzyme N6-(lipoyl)lysine; Enzyme N6-(dihydrolipoyl)lysine; [Dihydrolipoyllysine-residue acetyltransferase] S-acetyldihydrolipoyllysine

[Modules complete in this genome]
- Glycolysis, core module involving three-carbon compounds (M00002)
- Glycolysis (Embden-Meyerhof pathway), glucose => pyruvate (M00001)

[Related pathways]
- Citrate cycle (TCA cycle); Pentose phosphate pathway; Starch and sucrose metabolism; Pyruvate metabolism; Propanoate metabolism
